L-cysteine biosynthesis in Amycolatopsis coloradensis

Class: Amino-acid biosynthesis. Proteins placed by automatic annotation (unreviewed entries).

Sub-pathway: L-cysteine from L-homocysteine and L-serine
Step 1 of 2: cystathionine beta-synthase (EC 4.2.1.22). Genes: BS329_12270 (A0A1R0KX42)
  L-homocysteine + L-serine = L,L-cystathionine + H2O [RHEA:10112]
